Selenocysteinyl-tRNA(Sec) biosynthesis in Tautonia plasticadhaerens

Class: Aminoacyl-tRNA biosynthesis. Proteins placed by automatic annotation (unreviewed entries).

Sub-pathway: L-seryl-tRNA(Sec) from L-serine and tRNA(Sec)
Step 1 of 1: serine--tRNA ligase (EC 6.1.1.11). Genes: serS (ElP_63280, A0A518HBX8)
  tRNA(Sec) + L-serine + ATP = L-seryl-tRNA(Sec) + AMP + diphosphate + H(+) [RHEA:42580]
  tRNA(Ser) + L-serine + ATP = L-seryl-tRNA(Ser) + AMP + diphosphate + H(+) [RHEA:12292]

Sub-pathway: selenocysteinyl-tRNA(Sec) from L-seryl-tRNA(Sec) (bacterial route)
Step 1 of 1: L-seryl-tRNA(Sec) selenium transferase (EC 2.9.1.1). Genes: selA (ElP_16900, A0A518GZ14)
  L-seryl-tRNA(Sec) + selenophosphate + H(+) = L-selenocysteinyl-tRNA(Sec) + phosphate [RHEA:22728]
